Organism: Hordeum vulgare
Source: MapMan bin assignment (PLAZA 5.0)

Chromatin condensation (8):
Horvu_MOREX_7H01G238900, Horvu_MOREX_3H01G549000, Horvu_MOREX_3H01G283300, Horvu_MOREX_2H01G150700, Horvu_MOREX_5H01G674800, Horvu_MOREX_1H01G428700, Horvu_MOREX_4H01G088500, Horvu_MOREX_2H01G309700

Chromosome segregation (28):
Horvu_MOREX_7H01G692800, Horvu_MOREX_3H01G711800, Horvu_MOREX_2H01G466800, Horvu_MOREX_2H01G318100, Horvu_MOREX_5H01G412600, Horvu_MOREX_3H01G330200, Horvu_MOREX_5H01G581700, Horvu_MOREX_5H01G678200, Horvu_MOREX_5H01G684900, Horvu_MOREX_2H01G402000, Horvu_MOREX_3H01G440900, Horvu_MOREX_1H01G428900, Horvu_MOREX_4H01G520500, Horvu_MOREX_2H01G401400, Horvu_MOREX_2H01G401700, Horvu_MOREX_1H01G031500, Horvu_MOREX_1H01G145200, Horvu_MOREX_3H01G321500, Horvu_MOREX_6H01G141700, Horvu_MOREX_1H01G438800, Horvu_MOREX_2H01G380900, Horvu_MOREX_4H01G175600, Horvu_MOREX_6H01G542300, Horvu_MOREX_2H01G502000, Horvu_MOREX_5H01G682800,
Horvu_MOREX_2H01G401500, Horvu_MOREX_3H01G266600, Horvu_MOREX_3H01G487200

Metaphase to anaphase transition (22):
Horvu_MOREX_1H01G138300, Horvu_MOREX_1H01G379100, Horvu_MOREX_1H01G594000, Horvu_MOREX_2H01G492800, Horvu_MOREX_2H01G505600, Horvu_MOREX_2H01G626900, Horvu_MOREX_2H01G695000, Horvu_MOREX_3H01G249600, Horvu_MOREX_3H01G707800, Horvu_MOREX_4H01G297000, Horvu_MOREX_4H01G364100, Horvu_MOREX_4H01G504000, Horvu_MOREX_5H01G022200, Horvu_MOREX_5H01G318300, Horvu_MOREX_5H01G433400, Horvu_MOREX_5H01G671900, Horvu_MOREX_6H01G311300, Horvu_MOREX_6H01G322700, Horvu_MOREX_6H01G372300, Horvu_MOREX_6H01G411100, Horvu_MOREX_6H01G522500, Horvu_MOREX_7H01G554500

Sister chromatid separation (37):
Horvu_MOREX_1H01G240900, Horvu_MOREX_1H01G280200, Horvu_MOREX_1H01G351200, Horvu_MOREX_1H01G392600, Horvu_MOREX_1H01G594500, Horvu_MOREX_1H01G606100, Horvu_MOREX_1H01G606200, Horvu_MOREX_2H01G236300, Horvu_MOREX_2H01G316800, Horvu_MOREX_2H01G383500, Horvu_MOREX_2H01G401000, Horvu_MOREX_2H01G507300, Horvu_MOREX_2H01G509500, Horvu_MOREX_2H01G520800, Horvu_MOREX_2H01G523100, Horvu_MOREX_2H01G643100, Horvu_MOREX_3H01G495900, Horvu_MOREX_3H01G499700, Horvu_MOREX_3H01G508000, Horvu_MOREX_3H01G555400, Horvu_MOREX_4H01G036000, Horvu_MOREX_4H01G041000, Horvu_MOREX_4H01G198900, Horvu_MOREX_4H01G340300, Horvu_MOREX_4H01G384500,
Horvu_MOREX_5H01G247700, Horvu_MOREX_5H01G466400, Horvu_MOREX_5H01G576100, Horvu_MOREX_6H01G186900, Horvu_MOREX_6H01G226500, Horvu_MOREX_6H01G333100, Horvu_MOREX_6H01G498700, Horvu_MOREX_6H01G547100, Horvu_MOREX_7H01G066700, Horvu_MOREX_7H01G256800, Horvu_MOREX_7H01G383200, Horvu_MOREX_7H01G640100

Meiotic recombination (80):
Horvu_MOREX_6H01G286800, Horvu_MOREX_3H01G228200, Horvu_MOREX_2H01G451500, Horvu_MOREX_7H01G497200, Horvu_MOREX_5H01G472900, Horvu_MOREX_1H01G135600, Horvu_MOREX_3H01G098200, Horvu_MOREX_3H01G647500, Horvu_MOREX_5H01G151300, Horvu_MOREX_4H01G485900, Horvu_MOREX_2H01G278600, Horvu_MOREX_7H01G353300, Horvu_MOREX_7H01G596000, Horvu_MOREX_2H01G708400, Horvu_MOREX_5H01G568200, Horvu_MOREX_5H01G221400, Horvu_MOREX_4H01G026300, Horvu_MOREX_2H01G419600, Horvu_MOREX_2H01G401200, Horvu_MOREX_4H01G428000, Horvu_MOREX_5H01G705000, Horvu_MOREX_7H01G727300, Horvu_MOREX_3H01G150200, Horvu_MOREX_5H01G261300, Horvu_MOREX_3H01G240600,
Horvu_MOREX_4H01G123000, Horvu_MOREX_7H01G451900, Horvu_MOREX_2H01G085500, Horvu_MOREX_2H01G469600, Horvu_MOREX_2H01G724800, Horvu_MOREX_2H01G498200, Horvu_MOREX_3H01G034600, Horvu_MOREX_7H01G146400, Horvu_MOREX_4H01G385700, Horvu_MOREX_3H01G271700, Horvu_MOREX_7H01G569900, Horvu_MOREX_2H01G475700, Horvu_MOREX_2H01G425000, Horvu_MOREX_2H01G453800, Horvu_MOREX_7H01G285900, Horvu_MOREX_7H01G285600, Horvu_MOREX_6H01G359700, Horvu_MOREX_2H01G095400, Horvu_MOREX_2H01G213700, Horvu_MOREX_3H01G560600, Horvu_MOREX_7H01G420700, Horvu_MOREX_5H01G519000, Horvu_MOREX_6H01G508200, Horvu_MOREX_4H01G045200, Horvu_MOREX_2H01G216900,
Horvu_MOREX_2H01G464200, Horvu_MOREX_4H01G267800, Horvu_MOREX_4H01G461700, Horvu_MOREX_1H01G425900, Horvu_MOREX_4H01G050100, Horvu_MOREX_4H01G366600, Horvu_MOREX_3H01G110600, Horvu_MOREX_6H01G601800, Horvu_MOREX_5H01G296300, Horvu_MOREX_6H01G350900, Horvu_MOREX_7H01G401300, Horvu_MOREX_2H01G211900, Horvu_MOREX_4H01G130200, Horvu_MOREX_2H01G708600, Horvu_MOREX_5H01G525900, Horvu_MOREX_2H01G266000, Horvu_MOREX_5H01G209500, Horvu_MOREX_3H01G253400, Horvu_MOREX_6H01G141500, Horvu_MOREX_1H01G271100, Horvu_MOREX_5H01G129300, Horvu_MOREX_2H01G500900, Horvu_MOREX_4H01G523000, Horvu_MOREX_5H01G447800, Horvu_MOREX_5H01G180300,
Horvu_MOREX_3H01G195800, Horvu_MOREX_5H01G494000, Horvu_MOREX_2H01G017600, Horvu_MOREX_2H01G357800, Horvu_MOREX_6H01G264500

MapMan bin: Cell cycle organisation > mitosis and meiosis
Identifier: 13.3
Parent bin: Cell cycle organisation
Child terms with annotated genes: Cell cycle organisation > mitosis and meiosis > chromatin condensation (8); Cell cycle organisation > mitosis and meiosis > chromosome segregation (28); Cell cycle organisation > mitosis and meiosis > metaphase to anaphase transition (22); Cell cycle organisation > mitosis and meiosis > sister chromatid separation (37); Cell cycle organisation > mitosis and meiosis > meiotic recombination (80)
